L-isoleucine biosynthesis in Microbacterium paludicola

Class: Amino-acid biosynthesis. Proteins placed by automatic annotation (unreviewed entries).

Sub-pathway: L-isoleucine from 2-oxobutanoate
Step 1 of 4: acetolactate synthase (EC 2.2.1.6). Genes: ilvN (E4U02_04130, A0A4Y9FX97), E4U02_04125 (A0A4Y9FYX2)
  2 pyruvate + H(+) = (2S)-2-acetolactate + CO2 [RHEA:25249]
Step 2 of 4: ketol-acid reductoisomerase (NADP(+)) (EC 1.1.1.86); ketol-acid reductoisomerase [NAD(P)(+)] (EC 1.1.1.383). Genes: ilvC (E4U02_04135, A0A4Y9FYA2)
  (2R)-2,3-dihydroxy-3-methylbutanoate + NADP(+) = (2S)-2-acetolactate + NADPH + H(+) [RHEA:22068]
  (2R,3R)-2,3-dihydroxy-3-methylpentanoate + NADP(+) = (S)-2-ethyl-2-hydroxy-3-oxobutanoate + NADPH + H(+) [RHEA:13493]
Step 3 of 4: dihydroxy-acid dehydratase (EC 4.2.1.9). Genes: ilvD (E4U02_04120, A0A4Y9FZS7)
  (2R,3R)-2,3-dihydroxy-3-methylpentanoate = (S)-3-methyl-2-oxopentanoate + H2O [RHEA:27694]
  (2R)-2,3-dihydroxy-3-methylbutanoate = 3-methyl-2-oxobutanoate + H2O [RHEA:24809]
Step 4 of 4: branched-chain-amino-acid transaminase (EC 2.6.1.42). Genes: E4U02_12870 (A0A4Y9FUB5)
  L-leucine + 2-oxoglutarate = 4-methyl-2-oxopentanoate + L-glutamate [RHEA:18321]
  L-isoleucine + 2-oxoglutarate = (S)-3-methyl-2-oxopentanoate + L-glutamate [RHEA:24801]
  L-valine + 2-oxoglutarate = 3-methyl-2-oxobutanoate + L-glutamate [RHEA:24813]
